Exchange and demand reactions in Nitrosomonas europaea ATCC 19718
Subsystem of EMBL GEMs Nitrosomonas europaea ATCC 19718, a genome-scale metabolic model of Nitrosomonas europaea ATCC 19718. It holds 90 reactions.

Boundary reactions, extracellular space, both ways: D-Glucose; H2O; H+; 4-Aminobenzoate; Chloride; L-alanine-D-glutamate-meso-2,6-diaminoheptanedioate-D-alanine; Acetaldehyde; Acetate; Phosphate; Ammonium; Agmatine; L-Malate; L-Arginine; Allantoin; AMP; N-Acetyl-D-glucosamine(anhydrous)N-Acetylmuramic acid; Fe3+; L-Lysine; Ornithine; L-Aspartate; Potassium; Beta-Alanine; Butyrate (n-C4:0); Benzoate; Calcium; Choline sulfate; Citrate; Magnesium; Mn2+; Co2+; Zinc; Formate; CO2; Cu2+; Cu+; O2; L-Cystathionine; L-Glutamate; Ethanolamine; Formaldehyde; Fe2+; Enterochelin; Fe-enterobactin; Folate; D-Fructose; Sn-Glycero-3-phosphoethanolamine; D-Galactose; Reduced glutathione; D-Gluconate; D-Glucarate; D-Glucuronate; Glycerol 3-phosphate; Glycine betaine; Glycogen; Oxidized glutathione; Hydrogen peroxide; Hydrogen sulfide; 4-Hydroxyphenylacetate; Hypoxanthine; Hexanoate (n-C6:0); Isobutyrate; Indole 3 acetaldehyde; L-Lactate; D-Mannose 6-phosphate; Molybdate; Undecaprenyl diphosphate galactose-rhamnose-mannose-abequose-acetyl; Phenylacetic acid; Phthiocerol dimycocerosate A (Mtb); (R)-Pantothenate; L-Prolinylglycine; Sulfate; Spermidine; Urea; Salmochelin-S4-Fe-III; Salmochelin-S4; Shikimate; Sulfur; Tetrathionate; Thymine; Toluene; Undecaprenyl phosphate; Xanthosine.

Boundary reactions, cytosol, leaves the system: 2-Octaprenyl-6-hydroxyphenol; P-Cresol; 4-Hydroxy-benzyl alcohol; 5'-deoxyribose; Heme O; Lipoate (protein bound); Molybdate; Siroheme.